CMP-3-deoxy-D-manno-octulosonate biosynthesis in Tepidimonas fonticaldi

Class: Nucleotide-sugar biosynthesis. Proteins placed by automatic annotation (unreviewed entries).

Sub-pathway: CMP-3-deoxy-D-manno-octulosonate from 3-deoxy-D-manno-octulosonate and CTP
Step 1 of 1: 3-deoxy-manno-octulosonate cytidylyltransferase (EC 2.7.7.38). Genes: kdsB (A9O67_08685, A0A1A6DSR3)
  3-deoxy-alpha-D-manno-oct-2-ulosonate + CTP = CMP-3-deoxy-beta-D-manno-octulosonate + diphosphate [RHEA:23448]
